Organism: Streptomyces scopuliridis RB72. Proteins placed by automatic annotation (unreviewed entries).

Sub-pathway: glycine from L-serine
Step 1 of 1: glycine hydroxymethyltransferase (EC 2.1.2.1). Genes: glyA (Y717_35030, A0A2T7T3Q2), glyA (Y717_27445, A0A2T7T612)
  (6R)-5,10-methylene-5,6,7,8-tetrahydrofolate + glycine + H2O = (6S)-5,6,7,8-tetrahydrofolate + L-serine [RHEA:15481]

Pathway: glycine biosynthesis (amino-acid biosynthesis) in Streptomyces scopuliridis RB72.
